Heme biosynthesis in Candidatus Fervidibacter sacchari PD1

Genome GCF_030520105.1 (Other_Bacteria); 10 of 14 orthologous groups present.

- GlnS, Glutamyl-tRNA synthetase (COG0008; EC 6.1.1.17): Q2T83_RS06240 (WP_259094889.1, 490 aa)
  tRNA(Glu) + L-glutamate + ATP = L-glutamyl-tRNA(Glu) + AMP + diphosphate
- HemA, Glutamyl-tRNA reductase (COG0373; EC 1.2.1.70): Q2T83_RS11885 (WP_259095580.1, 433 aa)
  (S)-4-amino-5-oxopentanoate + tRNA(Glu) + NADP(+) = L-glutamyl-tRNA(Glu) + NADPH + H(+)
- HemL, Glutamate-1-semialdehyde aminotransferase (COG0001; EC 5.4.3.8): Q2T83_RS05825 (WP_259094987.1, 428 aa)
  (S)-4-amino-5-oxopentanoate = 5-aminolevulinate
- HemB, Delta-aminolevulinic acid dehydratase (porphobilinogen synthase) (COG0113; EC 4.2.1.24): Q2T83_RS17415 (WP_259093944.1, 329 aa)
  2 5-aminolevulinate = porphobilinogen + 2 H2O + H(+)
- HemC, Porphobilinogen deaminase (COG0181; EC 2.5.1.61): Q2T83_RS09640 (WP_259099659.1, 317 aa)
  4 porphobilinogen + H2O = hydroxymethylbilane + 4 NH4(+)
- HemD, Uroporphyrinogen-III synthase (COG1587; EC 4.2.1.75): Q2T83_RS02385 (WP_259097579.1, 444 aa), Q2T83_RS02660 (WP_259097182.1, 275 aa)
  hydroxymethylbilane = uroporphyrinogen III + H2O
- HemE, Uroporphyrinogen-III decarboxylase (COG0407; EC 4.1.1.37): Q2T83_RS01545 (WP_259101974.1, 336 aa), Q2T83_RS01600 (WP_259101956.1, 386 aa), Q2T83_RS01605 (WP_259101955.1, 357 aa), Q2T83_RS02310 (WP_259097726.1, 374 aa), Q2T83_RS03945 (WP_259096612.1, 366 aa), Q2T83_RS06040 (WP_259094936.1, 341 aa), Q2T83_RS06515 (WP_259094826.1, 394 aa), Q2T83_RS06550 (WP_259094817.1, 383 aa), Q2T83_RS06555 (WP_259094815.1, 372 aa), Q2T83_RS06790 (WP_259094760.1, 387 aa), Q2T83_RS06960 (WP_259094703.1, 368 aa), Q2T83_RS08505 (WP_259101009.1, 363 aa), Q2T83_RS09885 (WP_259099471.1, 351 aa), Q2T83_RS09900 (WP_018195998.1, 341 aa), Q2T83_RS10565 (WP_259098780.1, 410 aa), Q2T83_RS12795 (WP_259095924.1, 363 aa), Q2T83_RS12905 (WP_259095969.1, 333 aa), Q2T83_RS13235 (WP_259096109.1, 347 aa), Q2T83_RS13270 (WP_259096125.1, 379 aa), Q2T83_RS13765 (WP_259096358.1, 420 aa), Q2T83_RS15880 (WP_259093011.1, 348 aa), Q2T83_RS16730 (WP_259093649.1, 375 aa)
  uroporphyrinogen III + 4 H(+) = coproporphyrinogen III + 4 CO2
- HemY, Protoporphyrinogen IX oxidase (COG1232; EC 1.3.3.4): Q2T83_RS04010 (WP_259096584.1, 475 aa)
  protoporphyrinogen IX + 3 O2 = protoporphyrin IX + 3 H2O2
- HemH, Protoheme ferro-lyase (ferrochelatase) (COG0276; EC 4.99.1.1): Q2T83_RS02300 (WP_259097745.1, 351 aa)
- CysG2, Siroheme synthase (precorrin-2 oxidase/ferrochelatase domain) (COG1648; EC 1.3.1.76): Q2T83_RS02405 (WP_259097550.1, 225 aa)
  precorrin-2 + NAD(+) = sirohydrochlorin + NADH + 2 H(+)
Not found in this genome: HemF (COG0408), HemN (COG0635), FldA (COG0716), HemJ (COG1981)
